Malonyl-CoA biosynthesis in Shimia thalassica

Class: Lipid metabolism. Proteins placed by automatic annotation (unreviewed entries).

Sub-pathway: malonyl-CoA from acetyl-CoA
Step 1 of 1: biotin carboxylase (EC 6.3.4.14). Genes: accC (PH7735_01069, A0A0P1ICM1)
  N(6)-biotinyl-L-lysyl-[protein] + hydrogencarbonate + ATP = N(6)-carboxybiotinyl-L-lysyl-[protein] + ADP + phosphate + H(+) [RHEA:13501]
Step 1 of 1: acetyl-CoA carboxytransferase (EC 2.1.3.15). Genes: accA (PH7735_03931, A0A0P1II63), accD (PH7735_04033, A0A0P1IIT4)
  N(6)-carboxybiotinyl-L-lysyl-[protein] + acetyl-CoA = N(6)-biotinyl-L-lysyl-[protein] + malonyl-CoA [RHEA:54728]
